Chromatin organisation > post-translational histone modification > histone methylation > arginine methylation > histone methylase (PRMT1)
Arabidopsis thaliana, MapMan bin assignment (MapMan store resource 532)

Identifier: 12.3.1.2.1
Parent bin: Chromatin organisation > post-translational histone modification > histone methylation > arginine methylation

Genes assigned to this bin (2):
- PRMT11 (arginine methyltransferase 11)
- PRMT1A (protein arginine methyltransferase 1A)
